Organism: Kocuria turfanensis. Proteins placed by automatic annotation (unreviewed entries).

Sub-pathway: (S)-allantoin from urate
Step 1 of 3: factor independent urate hydroxylase (EC 1.7.3.3). Genes: KTU01_22400 (A0A512IEM1)
  urate + O2 + H2O = 5-hydroxyisourate + H2O2 [RHEA:21368]

Pathway: urate degradation (purine metabolism) in Kocuria turfanensis.
